Steroid biosynthesis - Castor canadensis (American beaver)
KEGG pathway ccan00100
Organism: Castor canadensis (American beaver) (Eukaryotes > Animals > Mammals > Rodents)
The steps and any description are KEGG's general ones. This genome's genes are matched to them by orthology.
Class: Metabolism > Lipid metabolism

## Cholesterol biosynthesis, FPP => cholesterol (module M00101, complete in this genome)
1) trans,trans-Farnesyl diphosphate => Presqualene diphosphate. 2 trans,trans-Farnesyl diphosphate <=> Diphosphate + Presqualene diphosphate (R00702, EC 2.5.1.21). Catalysed by farnesyl-diphosphate farnesyltransferase: Fdft1 (109682022).
2) Presqualene diphosphate => Squalene. Presqualene diphosphate + NADPH + H+ <=> Diphosphate + Squalene + NADP+ (R02872, EC 2.5.1.21). Catalysed by farnesyl-diphosphate farnesyltransferase: Fdft1.
3) Squalene => (S)-2,3-Epoxysqualene. Squalene + Oxygen + [Reduced NADPH---hemoprotein reductase] <=> (S)-2,3-Epoxysqualene + [Oxidized NADPH---hemoprotein reductase] + H2O (R02874, EC 1.14.14.17). Catalysed by squalene monooxygenase: Sqle (109688126).
4) (S)-2,3-Epoxysqualene <=> Lanosterol (R03199, EC 5.4.99.7). Catalysed by lanosterol synthase: Lss (109695890).
5) Lanosterol => 4,4-Dimethyl-5alpha-cholesta-8,14,24-trien-3beta-ol. Lanosterol + 3 [Reduced NADPH---hemoprotein reductase] + 3 Oxygen <=> 4,4-Dimethyl-5alpha-cholesta-8,14,24-trien-3beta-ol + Formate + 3 [Oxidized NADPH---hemoprotein reductase] + 4 H2O (R05640, EC 1.14.14.154). Catalysed by sterol 14alpha-demethylase: Cyp51a1 (109684681).
6) 4,4-Dimethyl-5alpha-cholesta-8,14,24-trien-3beta-ol => 14-Demethyllanosterol. 14-Demethyllanosterol + NADP+ <=> 4,4-Dimethyl-5alpha-cholesta-8,14,24-trien-3beta-ol + NADPH + H+ (R05639, EC 1.3.1.70). Catalysed by Delta14-sterol reductase: Tm7sf2 (109687161); Delta14-sterol reductase (lamin-B receptor): Lbr (109695262), 109703101.
7) 14-Demethyllanosterol => 4alpha-Methylzymosterol-4-carboxylate. 14-Demethyllanosterol + 6 Ferrocytochrome b5 + 3 Oxygen + 6 H+ <=> 4alpha-Methylzymosterol-4-carboxylate + 6 Ferricytochrome b5 + 4 H2O (R07509, EC 1.14.18.9). Catalysed by methylsterol monooxygenase: Msmo1 (109687904).
8) 4alpha-Methylzymosterol-4-carboxylate => 3-Keto-4-methylzymosterol. 4alpha-Methylzymosterol-4-carboxylate + NADP+ <=> 3-Keto-4-methylzymosterol + NADPH + H+ + CO2 (R07494, EC 1.1.1.170). Catalysed by sterol-4alpha-carboxylate 3-dehydrogenase (decarboxylating): Nsdhl (109695438).
9) 3-Keto-4-methylzymosterol => 4alpha-Methylzymosterol. 3-Keto-4-methylzymosterol + NADPH + H+ <=> 4alpha-Methylzymosterol + NADP+ (R07495, EC 1.1.1.270). Catalysed by 17beta-estradiol 17-dehydrogenase / 3beta-hydroxysteroid 3-dehydrogenase: Hsd17b7 (109690973).
10) 4alpha-Methylzymosterol => 4alpha-Carboxy-5alpha-cholesta-8,24-dien-3beta-ol. 4alpha-Methylzymosterol + 6 Ferrocytochrome b5 + 3 Oxygen + 6 H+ <=> 4alpha-Carboxy-5alpha-cholesta-8,24-dien-3beta-ol + 6 Ferricytochrome b5 + 4 H2O (R12403, EC 1.14.18.9). Catalysed by methylsterol monooxygenase: Msmo1.
11) 4alpha-Carboxy-5alpha-cholesta-8,24-dien-3beta-ol => Zymosterone. 4alpha-Carboxy-5alpha-cholesta-8,24-dien-3beta-ol + NADP+ <=> Zymosterone + NADPH + H+ + CO2 (R12404, EC 1.1.1.170). Catalysed by sterol-4alpha-carboxylate 3-dehydrogenase (decarboxylating): Nsdhl.
12) Zymosterone => Zymosterol. Zymosterone + NADPH + H+ <=> Zymosterol + NADP+ (R12405, EC 1.1.1.270). Catalysed by 17beta-estradiol 17-dehydrogenase / 3beta-hydroxysteroid 3-dehydrogenase: Hsd17b7.
13) Zymosterol <=> 5alpha-Cholest-8-en-3beta-ol. Zymosterol + NADPH + H+ <=> 5alpha-Cholest-8-en-3beta-ol + NADP+ (R07498, EC 1.3.1.72). Catalysed by Delta24-sterol reductase: Dhcr24 (109682111).
14) 5alpha-Cholest-8-en-3beta-ol => Lathosterol. Lathosterol <=> 5alpha-Cholest-8-en-3beta-ol (R03353, EC 5.3.3.5). Catalysed by cholestenol Delta-isomerase: Ebp (109698115).
15) Lathosterol => 7-Dehydrocholesterol. Lathosterol + 2 Ferrocytochrome b5 + Oxygen + 2 H+ <=> 7-Dehydrocholesterol + 2 Ferricytochrome b5 + 2 H2O (R07215, EC 1.14.19.20). Catalysed by Delta7-sterol 5-desaturase: Sc5d (109698547).
16) 7-Dehydrocholesterol => Cholesterol. Cholesterol + NAD+ <=> 7-Dehydrocholesterol + NADH + H+ (R01451, EC 1.3.1.21). Catalysed by 7-dehydrocholesterol reductase: Dhcr7 (109689788). Alternatively: Cholesterol + NADP+ <=> 7-Dehydrocholesterol + NADPH + H+ (R01456, EC 1.3.1.21). Catalysed by 7-dehydrocholesterol reductase: Dhcr7.

## Cholecalciferol biosynthesis (module M00103, complete in this genome)
1) 7-Dehydrocholesterol => Vitamin D3. 7-Dehydrocholesterol + hn <=> Vitamin D3 (R03311). Non-enzymatic.
2) Vitamin D3 => Calcidiol. Calcidiol + [Oxidized NADPH---hemoprotein reductase] + H2O <=> Vitamin D3 + [Reduced NADPH---hemoprotein reductase] + Oxygen (R03611, EC 1.14.14.24). Catalysed by vitamin D 25-hydroxylase: Cyp2r1 (109695364).
3) Calcidiol => Calcitriol. Calcidiol + 2 Reduced adrenal ferredoxin + 2 H+ + Oxygen <=> Calcitriol + Oxidized adrenal ferredoxin + H2O (R03610, EC 1.14.15.18). Catalysed by calcidiol 1-monooxygenase (25-hydroxyvitamin D3 1alpha-hydroxylase): Cyp27b1 (109686086).

## Further reactions
* Obtusifoliol => 4alpha-Methyl-5alpha-ergosta-8,14,24(28)-trien-3beta-ol. Obtusifoliol + 3 [Reduced NADPH---hemoprotein reductase] + 3 Oxygen <=> 4alpha-Methyl-5alpha-ergosta-8,14,24(28)-trien-3beta-ol + Formate + 3 [Oxidized NADPH---hemoprotein reductase] + 4 H2O (R05731, EC 1.14.14.154). Catalysed by sterol 14alpha-demethylase: Cyp51a1.
* 4alpha-Methyl-5alpha-ergosta-8,14,24(28)-trien-3beta-ol => 4alpha-Methylfecosterol. 4alpha-Methyl-5alpha-ergosta-8,14,24(28)-trien-3beta-ol + NADPH + H+ <=> 4alpha-Methylfecosterol + NADP+ (R07483, EC 1.3.1.70). Catalysed by Delta14-sterol reductase: Tm7sf2.
* 4alpha-Methylfecosterol <=> 24-Methylenelophenol (R07484, EC 5.3.3.5). Catalysed by cholestenol Delta-isomerase: Ebp.
* Delta7-Avenasterol => 5-Dehydroavenasterol. Delta7-Avenasterol + 2 Ferrocytochrome b5 + Oxygen + 2 H+ <=> 5-Dehydroavenasterol + 2 Ferricytochrome b5 + 2 H2O (R07486, EC 1.14.19.20). Catalysed by Delta7-sterol 5-desaturase: Sc5d.
* 5-Dehydroavenasterol <=> Isofucosterol (R07487, EC 1.3.1.21). Catalysed by 7-dehydrocholesterol reductase: Dhcr7.
* Isofucosterol => beta-Sitosterol. Isofucosterol + NADPH + H+ <=> beta-Sitosterol + NADP+ (R07488, EC 1.3.1.-). Catalysed by Delta24-sterol reductase: Dhcr24.
* Episterol => 5-Dehydroepisterol. Episterol + 2 Ferrocytochrome b5 + Oxygen + 2 H+ <=> 5-Dehydroepisterol + 2 Ferricytochrome b5 + 2 H2O (R07491, EC 1.14.19.20). Catalysed by Delta7-sterol 5-desaturase: Sc5d.
* 5-Dehydroepisterol <=> 24-Methylenecholesterol (R07492, EC 1.3.1.21). Catalysed by 7-dehydrocholesterol reductase: Dhcr7.
* 24-Methylenecholesterol => Campesterol. 24-Methylenecholesterol + NADPH + H+ <=> Campesterol + NADP+ (R07493, EC 1.3.1.-). Catalysed by Delta24-sterol reductase: Dhcr24.
* Episterol => 5,7,24(28)-Ergostatrienol. Episterol + 2 Ferrocytochrome b5 + Oxygen + 2 H+ <=> 5,7,24(28)-Ergostatrienol + 2 Ferricytochrome b5 + 2 H2O (R07505). Catalysed by Delta7-sterol 5-desaturase: Sc5d.
* 24-Methylenecholesterol => 24-epi-Campesterol. 24-Methylenecholesterol + NADPH + H+ <=> 24-epi-Campesterol + NADP+ (R11096, EC 1.3.1.-). Catalysed by Delta24-sterol reductase: Dhcr24.
* Lanosterol <=> 24,25-Dihydrolanosterol. Lanosterol + NADPH + H+ <=> 24,25-Dihydrolanosterol + NADP+ (R03689, EC 1.3.1.72). Catalysed by Delta24-sterol reductase: Dhcr24.
* Lanosterol => 4,4-Dimethyl-5alpha-cholesta-8,14,24-trien-3beta-ol. Lanosterol + 6 Reduced ferredoxin + 6 H+ + 3 Oxygen <=> 4,4-Dimethyl-5alpha-cholesta-8,14,24-trien-3beta-ol + Formate + 6 Oxidized ferredoxin + 4 H2O (R12323, EC 1.14.15.36). Catalysed by sterol 14alpha-demethylase: Cyp51a1.
* 14-Demethyllanosterol <=> 4,4-Dimethyl-5alpha-cholesta-8-en-3beta-ol. 14-Demethyllanosterol + NADPH + H+ <=> 4,4-Dimethyl-5alpha-cholesta-8-en-3beta-ol + NADP+ (R07499, EC 1.3.1.72). Catalysed by Delta24-sterol reductase: Dhcr24.
* Zymosterol <=> 5alpha-Cholesta-7,24-dien-3beta-ol (R04804, EC 5.3.3.5). Catalysed by cholestenol Delta-isomerase: Ebp.
* 7-Dehydrodesmosterol <=> 7-Dehydrocholesterol. 7-Dehydrodesmosterol + NADPH + H+ <=> 7-Dehydrocholesterol + NADP+ (R07507, EC 1.3.1.72). Catalysed by Delta24-sterol reductase: Dhcr24.
* Lathosterol <=> 5alpha-Cholesta-7,24-dien-3beta-ol. Lathosterol + NADP+ <=> 5alpha-Cholesta-7,24-dien-3beta-ol + NADPH + H+ (R05703, EC 1.3.1.72). Catalysed by Delta24-sterol reductase: Dhcr24.
* Cholesterol <=> Desmosterol. Cholesterol + NADP+ <=> Desmosterol + H+ + NADPH (R01457, EC 1.3.1.72). Catalysed by Delta24-sterol reductase: Dhcr24.
* Cholesterol <=> Cholesterol ester. Acyl-CoA + Cholesterol <=> CoA + Cholesterol ester (R01461, EC 2.3.1.26). Catalysed by sterol O-acyltransferase: Soat2 (109684043), Soat1 (109693443).
* Cholesterol ester => Cholesterol. Cholesterol ester + H2O <=> Cholesterol + Fatty acid (R01462, EC 3.1.1.13). Catalysed by lysosomal acid lipase/cholesteryl ester hydrolase: Lipa (109694733); bile salt-stimulated lipase: Cel (109691002).
* Calcidiol => Secalciferol. Calcidiol + 2 Reduced adrenal ferredoxin + 2 H+ + Oxygen <=> Secalciferol + 2 Oxidized adrenal ferredoxin + H2O (R09516, EC 1.14.15.16). Catalysed by vitamin D3 24-hydroxylase: Cyp24a1 (109694681).
* Calcitriol => Calcitetrol. Calcitriol + 2 Reduced adrenal ferredoxin + 2 H+ + Oxygen <=> Calcitetrol + 2 Oxidized adrenal ferredoxin + H2O (R09515, EC 1.14.15.16). Catalysed by vitamin D3 24-hydroxylase: Cyp24a1.

## Compounds on the reference map, across all species
Cholesterol; trans,trans-Farnesyl diphosphate; Squalene; (S)-2,3-Epoxysqualene; 7-Dehydrocholesterol; Lathosterol; Calcidiol; Calcitriol; Ergosterol; Lanosterol; beta-Sitosterol; Campesterol; Desmosterol; Cycloartenol; Obtusifoliol; Cycloeucalenol; Cholesterol ester; Presqualene diphosphate; 5alpha-Cholest-8-en-3beta-ol; Fecosterol; 4alpha-Methylzymosterol; 7-Dehydrodesmosterol; 14-Demethyllanosterol; 24,25-Dihydrolanosterol; Zymosterol; 5alpha-Cholesta-7,24-dien-3beta-ol; Ergosta-5,7,22,24(28)-tetraen-3beta-ol; Vitamin D2; Stigmasterol; Vitamin D3; Secalciferol; Brassicasterol; Isofucosterol; 24-Methylidenecycloartanol; 4,4-Dimethyl-5alpha-cholesta-8,14,24-trien-3beta-ol; 4alpha-Methyl-5alpha-ergosta-8,14,24(28)-trien-3beta-ol; 24-Methylenelophenol; 24-Ethylidenelophenol; 4alpha-Methylfecosterol; Episterol; 5-Dehydroepisterol; 24-Methylenecholesterol; Delta7-Avenasterol; 5-Dehydroavenasterol; 4alpha-Methylzymosterol-4-carboxylate; 3-Keto-4-methylzymosterol; 4,4-Dimethyl-5alpha-cholesta-8-en-3beta-ol; Calcitetrol; 24-epi-Campesterol; 4alpha-Carboxy-5alpha-cholesta-8,24-dien-3beta-ol; 3beta-Hydroxy-4beta,14alpha-dimethyl-9beta,19-cyclo-5alpha-ergost-24(24(1))-en-4alpha-carboxylate; 3beta-Hydroxyergosta-7,24(24(1))-dien-4alpha-carboxylate; 4alpha-Carboxy-stigmasta-7,24(24(1))-dien-3beta-ol; Cycloeucalenone; Episterone; Avenastenone; Zymosterone

## Modules complete in this genome
* Cholecalciferol biosynthesis (M00103)
* Cholesterol biosynthesis, FPP => cholesterol (M00101)

## Related pathways
* Primary bile acid biosynthesis; Steroid hormone biosynthesis; Terpenoid backbone biosynthesis
